Organism: Homo sapiens
Evidence: text mining, prediction, high-throughput screens or automatic expansion of pathway diagrams; not curated as such by hand

Text-mined or predicted regulation:
- Transcription factors without a cited paper, each regulates transcription of [this gene product]: CTCF, ETS1 [PAZAR, DoRothEA confidence D]

Intercellular roles and location: cell surface, ecm, extracellular, plasma membrane, secreted

Target: IGHV3-7
Identifier: P01780
Protein name: Immunoglobulin heavy variable 3-7